Type II secretion/Type IV pili in Cylindrospermopsis raciborskii N8

Genome GCF_018139025.1 (Cyanobacteriota); 10 of 27 orthologous groups present.

- GspE, Type II secretion system/type IV pilus assembly ATPase GspE/PulE/PilB (COG2804): J9B92_RS04360 (WP_057178780.1, 672 aa)
- GspF, Type II secretion system/type IV pilus membrane platform protein GspF/PulF/PilC (COG1459): J9B92_RS04370 (WP_102938614.1, 419 aa)
- GspL, Type II secretion system/type IV pilus alignment protein GspL/PulL/PilM (COG4972): J9B92_RS17180 (WP_141303485.1, 356 aa)
- GspM, Type II secretion system/type IV pilus alignment protein GspM/PulM/PilN (COG3166): J9B92_RS17185 (WP_057176959.1, 256 aa)
- GspO, Type II secretion system/type IV prepilin peptidase GspO/PulO/PilD (COG1989): J9B92_RS05220 (WP_211942470.1, 274 aa)
- GspO, Type II secretion system/type IV prepilin peptidase GspO/PulO/PilD (COG2165): J9B92_RS06790 (WP_211942298.1, 228 aa), J9B92_RS06800 (WP_096547643.1, 173 aa), J9B92_RS08460 (WP_006279125.1, 174 aa)
- PilO, Type II secretion system/type IV pilus alignment protein PilO (COG3167): J9B92_RS17190 (WP_057176960.1, 245 aa)
- PilF, Type IV pilus assembly pilotin PilF, contains TPR repeats (COG3063): J9B92_RS10600 (WP_006279106.1, 267 aa), J9B92_RS13950 (WP_006276500.1, 280 aa)
- PilT, Type IV pilus retraction ATPase PilT/PilU (COG2805): J9B92_RS04365 (WP_115539360.1, 358 aa)
- PilW, Type IV pilus minor pilin/pseudopilin PilW (COG4966): J9B92_RS06795 (WP_057178414.1, 316 aa)
Not found in this genome: EpsS (COG6003), FimT (COG4970), GspC (COG3031), GspD (COG1450), GspN (COG6001), GspS (COG6002), ComE (COG4796), PulJ (COG4795), FimV (COG3170), PilA (COG4969), PilE (COG4968), PilJ (COG6004), PilV (COG4967), PilX (COG4726), PilY1 (COG3419), PilX2 (COG6006), PilY2 (COG6005)
